Vesicle trafficking > post-Golgi trafficking > vesicle tethering > RAB5-RAB7-dependent pathway > RAB5 nucleotide exchange factor (VPS9)
Durio zibethinus, MapMan bin assignment (PLAZA 5.0)

Identifier: 22.3.4.5.2
Parent bin: Vesicle trafficking > post-Golgi trafficking > vesicle tethering > RAB5-RAB7-dependent pathway

Genes assigned to this bin (2):
- Duzib177G0974
- Duzib041G0476
